Organism: Aedoeadaptatus coxii. Proteins placed by automatic annotation (unreviewed entries).

Sub-pathway: ppGpp from GTP
Step 1 of 2: GTP diphosphokinase (EC 2.7.6.5). Genes: HMPREF1863_01537 (A0A134ABE3)
  GTP + ATP = guanosine 3'-diphosphate 5'-triphosphate + AMP [RHEA:22088]

Not placed at a step:
Other members. Genes: HMPREF1863_01813 (A0A134AB04), HMPREF1863_01691 (A0A134ABU2)

Pathway: ppGpp biosynthesis (purine metabolism) in Aedoeadaptatus coxii.
